Photosynthesis > photophosphorylation > photosystem II > assembly > chaperone-like assembly factor (SCO2/CYO1)
Elaeis guineensis, MapMan bin assignment (PLAZA 5.0)

Identifier: 1.1.1.3.16
Parent bin: Photosynthesis > photophosphorylation > photosystem II > assembly

Genes assigned to this bin (2):
- p5.00_sc00101_p0020
- p5.00_sc00011_p0179
